Nitrogen metabolism in Selaginella moellendorffii

Class: Energy metabolism. Proteins placed by automatic annotation (unreviewed entries).

Member: glutamate synthase (NADH) (EC 1.4.1.14). Genes: SELMODRAFT_439142 (D8R2R8), SELMODRAFT_158084 (D8STB8)
  2 L-glutamate + NAD(+) = L-glutamine + 2-oxoglutarate + NADH + H(+) [RHEA:13753]
Other members. Genes: SELMODRAFT_155359 (D8SHF8), SELMODRAFT_161275 (D8T5P8)
